EMBL GEMs Imtechella halotolerans K1: 4 hydroxyphenylacetate catabolism
Organism: Imtechella halotolerans K1
7 reactions and 1 gene.
The model file names no subsystems; reactions are grouped by the subsystem or pathway that their identifiers have in BiGG, VMH, KEGG or MetaCyc, so a group may be only a fragment of its pathway.

reaction | equation | compartment | EC | gene rule | PMID
4HOXPACMOF: 4 hydroxyphenylacetate 3 monooxygenase FADH2 | FADH2 + O2 + 4-Hydroxyphenylacetate -> FAD + H2O + 3-4-Dihydroxyphenylacetate | cytosol | 1.14.14.9 | - | -
DHPDO: 3 4 dihydroxyphenylacetate 2 3 dioxygenase | O2 + 3-4-Dihydroxyphenylacetate -> H+ + 2-Hydroxy-5-carboxymethylmuconate-Semialdehyde | cytosol | 1.13.11.15 | - | -
CMCMSAD: 4 carboxy 2 hydroxymuconate 6 semialdehyde dehydrogenase | H2O + NAD+ + 2-Hydroxy-5-carboxymethylmuconate-Semialdehyde -> 2 H+ + NADH + 5-Carboxymethyl-2-hydroxymuconate | cytosol | 1.2.1.60 | - | -
CMHMI: 5 carboxymethyl 2 hydroxymuconate delta isomerase | 5-Carboxymethyl-2-hydroxymuconate -> 5-Carboxy-2-oxohept-3-enedioate | cytosol | 5.3.3.10 | - | -
OPTCCL: 5 carboxy 2 oxohept 3 enedioate decarboxylation | H+ + 5-Carboxy-2-oxohept-3-enedioate -> CO2 + 2-Hydroxyhepta-2-4-dienedioate | cytosol | - | WP_008239768.1 | -
2HH24DDH: 2hh24dd hydratase | H2O + 2-Hydroxyhepta-2-4-dienedioate -> 4-Hydroxy-2-ketopimelate | cytosol | - | - | -
4H2KPILY: 4h2kpi Lyase | 4-Hydroxy-2-ketopimelate -> Pyruvate + Succinic semialdehyde | cytosol | 4.1.2.52 | - | -